Spermidine biosynthesis in Salimicrobium flavidum

Class: Amine and polyamine biosynthesis. Proteins placed by automatic annotation (unreviewed entries).

Sub-pathway: spermidine from putrescine
Step 1 of 1: spermidine synthase (EC 2.5.1.16). Genes: speE (SAMN05421687_107103, A0A1N7JR38)
  S-adenosyl 3-(methylsulfanyl)propylamine + putrescine = S-methyl-5'-thioadenosine + spermidine + H(+) [RHEA:12721]
